# Cagra.29993s0001 targets

Organism: Capsella grandiflora
Source: PlantRegMap
Method: promoter scan with the factor's binding motif, no further support

Genes with the motif in their promoter (361):
Cagra.0917s0071 Cagra.2097s0015 Cagra.0007s0064 Cagra.2471s0002 Cagra.0914s0001 Cagra.8551s0004 Cagra.6777s0019 Cagra.7937s0002 Cagra.2235s0034 Cagra.4268s0007 Cagra.9228s0002 Cagra.13170s0007 Cagra.1195s0017 Cagra.0301s0094 Cagra.1013s0033 Cagra.1036s0018 Cagra.1917s0006 Cagra.13768s0011 Cagra.1968s0028 Cagra.0255s0013 Cagra.5346s0002 Cagra.0026s0049 Cagra.3652s0004 Cagra.2925s0001 Cagra.0925s0024
Cagra.0698s0021 Cagra.1750s0004 Cagra.0096s0024 Cagra.2383s0009 Cagra.9559s0004 Cagra.4195s0008 Cagra.1670s0007 Cagra.1225s0062 Cagra.13923s0001 Cagra.0884s0014 Cagra.0568s0057 Cagra.3678s0002 Cagra.1968s0074 Cagra.9338s0001 Cagra.2192s0015 Cagra.1945s0003 Cagra.3545s0006 Cagra.0551s0053 Cagra.0202s0004 Cagra.1671s0219 Cagra.3181s0015 Cagra.1157s0024 Cagra.15017s0005 Cagra.14813s0005 Cagra.2849s0001
Cagra.0897s0004 Cagra.8164s0003 Cagra.12804s0006 Cagra.0570s0033 Cagra.1671s0051 Cagra.1655s0047 Cagra.1655s0010 Cagra.1725s0133 Cagra.10427s0013 Cagra.0090s0014 Cagra.1695s0031 Cagra.0352s0021 Cagra.3528s0017 Cagra.1718s0014 Cagra.2231s0024 Cagra.0086s0054 Cagra.1390s0004 Cagra.4082s0007 Cagra.6170s0017 Cagra.28728s0001 Cagra.9017s0004 Cagra.14151s0003 Cagra.3325s0008 Cagra.29555s0001 Cagra.0094s0017
Cagra.1671s0367 Cagra.1194s0039 Cagra.1194s0008 Cagra.0605s0078 Cagra.2117s0038 Cagra.0568s0051 Cagra.4082s0018 Cagra.1961s0048 Cagra.1365s0126 Cagra.0922s0008 Cagra.7309s0002 Cagra.1952s0018 Cagra.1787s0008 Cagra.9801s0022 Cagra.6942s0018 Cagra.21433s0002 Cagra.21749s0001 Cagra.9781s0002 Cagra.1194s0029 Cagra.13237s0002 Cagra.0239s0039 Cagra.2240s0015 Cagra.0255s0012 Cagra.4497s0012 Cagra.1262s0032
Cagra.5211s0002 Cagra.0690s0032 Cagra.0173s0011 Cagra.20583s0001 Cagra.0612s0041 Cagra.0897s0091 Cagra.2515s0003 Cagra.3839s0007 Cagra.1533s0003 Cagra.12398s0002 Cagra.4354s0019 Cagra.0244s0007 Cagra.1036s0067 Cagra.3160s0003 Cagra.0086s0043 Cagra.0686s0047 Cagra.1268s0052 Cagra.0799s0068 Cagra.9701s0002 Cagra.1822s0011 Cagra.0812s0030 Cagra.5866s0001 Cagra.4354s0020 Cagra.0056s0028 Cagra.0134s0005
Cagra.12385s0013 Cagra.1036s0053 Cagra.0926s0048 Cagra.0069s0006 Cagra.1671s0234 Cagra.6942s0042 Cagra.4622s0012 Cagra.0853s0001 Cagra.0542s0008 Cagra.5627s0001 Cagra.0255s0001 Cagra.0495s0041 Cagra.0454s0006 Cagra.2236s0024 Cagra.7042s0001 Cagra.3652s0002 Cagra.0495s0017 Cagra.25489s0010 Cagra.18459s0003 Cagra.2181s0011 Cagra.0463s0004 Cagra.2098s0015 Cagra.0684s0032 Cagra.5541s0001 Cagra.1125s0012
Cagra.23981s0002 Cagra.2623s0001 Cagra.3356s0005 Cagra.5414s0049 Cagra.2204s0006 Cagra.9559s0003 Cagra.2374s0047 Cagra.0897s0005 Cagra.0993s0004 Cagra.2991s0020 Cagra.1961s0029 Cagra.2238s0041 Cagra.0635s0028 Cagra.1265s0001 Cagra.0537s0029 Cagra.0301s0093 Cagra.3514s0007 Cagra.0445s0007 Cagra.2252s0018 Cagra.0562s0051 Cagra.0338s0017 Cagra.0925s0025 Cagra.13895s0001 Cagra.0056s0025 Cagra.0345s0004
Cagra.2776s0005 Cagra.1671s0347 Cagra.1365s0033 Cagra.2238s0068 Cagra.1914s0008 Cagra.3528s0019 Cagra.0450s0021 Cagra.1838s0027 Cagra.10421s0005 Cagra.0154s0021 Cagra.3373s0042 Cagra.2098s0026 Cagra.0888s0028 Cagra.1361s0019 Cagra.0263s0008 Cagra.7286s0003 Cagra.0495s0032 Cagra.11433s0001 Cagra.8839s0002 Cagra.2519s0024 Cagra.0993s0005 Cagra.0434s0034 Cagra.0686s0088 Cagra.0050s0072 Cagra.1671s0176
Cagra.3517s0035 Cagra.0824s0028 Cagra.0605s0045 Cagra.4824s0004 Cagra.3375s0003 Cagra.1365s0034 Cagra.1891s0003 Cagra.2897s0027 Cagra.1619s0003 Cagra.0906s0009 Cagra.5647s0042 Cagra.0906s0020 Cagra.1884s0011 Cagra.4290s0019 Cagra.0239s0038 Cagra.0824s0086 Cagra.0824s0121 Cagra.0751s0008 Cagra.1838s0028 Cagra.14571s0010 Cagra.1636s0007 Cagra.1850s0015 Cagra.2093s0001 Cagra.2238s0003 Cagra.2252s0017
Cagra.0612s0040 Cagra.0483s0027 Cagra.3720s0002 Cagra.0612s0062 Cagra.1626s0015 Cagra.2151s0005 Cagra.0495s0037 Cagra.0664s0022 Cagra.0698s0001 Cagra.0888s0029 Cagra.8632s0011 Cagra.2238s0067 Cagra.5198s0002 Cagra.10745s0003 Cagra.8563s0002 Cagra.1517s0047 Cagra.3166s0027 Cagra.0690s0011 Cagra.1597s0020 Cagra.1626s0016 Cagra.9017s0005 Cagra.1225s0098 Cagra.0824s0085 Cagra.7167s0004 Cagra.1945s0004
Cagra.0946s0024 Cagra.15036s0028 Cagra.3517s0042 Cagra.20753s0001 Cagra.0265s0005 Cagra.1189s0035 Cagra.6891s0001 Cagra.0050s0088 Cagra.0535s0005 Cagra.0993s0037 Cagra.5905s0015 Cagra.1822s0013 Cagra.14982s0007 Cagra.1261s0007 Cagra.1036s0050 Cagra.0430s0011 Cagra.0154s0031 Cagra.0946s0001 Cagra.1367s0001 Cagra.5518s0001 Cagra.15171s0002 Cagra.0993s0099 Cagra.0568s0052 Cagra.4845s0006 Cagra.15171s0003
Cagra.0897s0050 Cagra.0834s0054 Cagra.1268s0057 Cagra.0568s0103 Cagra.0568s0013 Cagra.1226s0027 Cagra.2281s0016 Cagra.0068s0004 Cagra.0568s0056 Cagra.2117s0018 Cagra.11386s0001 Cagra.3126s0017 Cagra.16484s0001 Cagra.2961s0011 Cagra.0316s0057 Cagra.0086s0017 Cagra.1365s0097 Cagra.15036s0029 Cagra.0444s0001 Cagra.0255s0034 Cagra.0824s0061 Cagra.0686s0057 Cagra.0447s0005 Cagra.18459s0004 Cagra.17208s0001
Cagra.3346s0028 Cagra.7592s0001 Cagra.0821s0004 Cagra.9593s0001 Cagra.0566s0009 Cagra.0007s0003 Cagra.3744s0009 Cagra.14151s0004 Cagra.4909s0050 Cagra.15150s0003 Cagra.1226s0064 Cagra.5118s0042 Cagra.1890s0002 Cagra.1725s0130 Cagra.1398s0040 Cagra.2453s0002 Cagra.1671s0106 Cagra.0062s0028 Cagra.2098s0014 Cagra.0096s0006 Cagra.3501s0157 Cagra.4082s0030 Cagra.1517s0023 Cagra.2240s0044 Cagra.1398s0028
Cagra.6845s0045 Cagra.0664s0054 Cagra.26726s0001 Cagra.0027s0011 Cagra.0824s0129 Cagra.2098s0055 Cagra.2231s0022 Cagra.3134s0010 Cagra.3807s0046 Cagra.0407s0008 Cagra.1062s0025 Cagra.7102s0001 Cagra.9601s0001 Cagra.2961s0004 Cagra.1822s0048 Cagra.1427s0010 Cagra.10510s0008 Cagra.1626s0055 Cagra.5954s0016 Cagra.29189s0001 Cagra.1443s0007 Cagra.10427s0012 Cagra.1508s0030 Cagra.1085s0024 Cagra.0228s0011
Cagra.2882s0007 Cagra.1508s0097 Cagra.1734s0001 Cagra.15150s0004 Cagra.3356s0060 Cagra.3784s0001 Cagra.1194s0038 Cagra.0596s0005 Cagra.0645s0032 Cagra.4395s0170 Cagra.0698s0029
